A KEGG organism pathway
Organism: Mirounga leonina (Southern elephant seal) (Eukaryotes > Animals > Mammals > Carnivora)
Projected from a reference pathway through KEGG orthologs, so not all of it need apply to this organism.

Genes
  NGFR (118024782): tumor necrosis factor receptor superfamily member 16 [K02583]
  118014263: membrane cofactor protein-like isoform X1 [K04007]
  118014264: membrane cofactor protein-like isoform X1 [K04007]
  CHRNA1 (118012310): nicotinic acetylcholine receptor alpha-1 [K04803]
  NCAM1 (118013240): neural cell adhesion molecule 1 isoform X1 [K06491]
  NCAM2 (118018772): neural cell adhesion molecule 2 [K06491]
  SLAMF1 (118013988): signaling lymphocytic activation molecule [K06536]
  118005339: CD209 antigen-like protein E isoform X1 [K06563]
  NECTIN4 (118013998): nectin-4 [K06593]
  117999987: asialoglycoprotein receptor 1 [K10063]
  NPC1 (118004529): NPC intracellular cholesterol transporter 1 [K12385]
  FCGR2B (118014025): low affinity immunoglobulin gamma Fc region receptor II-b isoform X1 [K12560]

The pathway described above: Virion - Ebolavirus, Lyssavirus and Morbillivirus - Mirounga leonina (Southern elephant seal)
KEGG pathway mlx03265
Class: Genetic Information Processing > Information processing in viruses
